Organism: Pseudoselenomonas ruminis. Proteins placed by automatic annotation (unreviewed entries).

Sub-pathway: sirohydrochlorin from precorrin-2
Step 1 of 1: precorrin-2 dehydrogenase (EC 1.3.1.76). Genes: FZ040_03920 (A0A5D6WBA8)
  precorrin-2 + NAD(+) = sirohydrochlorin + NADH + 2 H(+) [RHEA:15613]

Pathway: siroheme biosynthesis (porphyrin-containing compound metabolism) in Pseudoselenomonas ruminis.
